Flagellar assembly - Vibrio cholerae O1 O395
KEGG pathway vco02040
Organism: Vibrio cholerae O1 O395 (Prokaryotes > Bacteria > other Gammaproteobacteria > Vibrio)
Genes are placed on KEGG's reference pathway by orthology. The organism may not use every step.
Class: Cellular Processes > Cell motility

[Genes]
- rpoD (VC0395_A0044): RNA polymerase sigma factor RpoD [K03086]
- pomA (VC0395_A0415): chemotaxis protein PomA [K02556]
- pomB (VC0395_A0416): chemotaxis protein PomB [K02557]
- motY (VC0395_A0529): sodium-type flagellar protein MotY [K21218]
- fliA (VC0395_A1654): RNA polymerase sigma factor for flagellar operon FliA [K02405]
- flhA (VC0395_A1657): flagellar biosynthetic protein FlhA [K02400]
- flhB (VC0395_A1702): flagellar biosynthetic protein FlhB [K02401]
- fliR (VC0395_A1703): flagellar biosynthetic protein FliR [K02421]
- fliQ (VC0395_A1704): flagellar biosynthetic protein FliQ [K02420]
- fliP (VC0395_A1705): flagellar biosynthetic protein FliP [K02419]
- fliO (VC0395_A1706): flagellar protein FliO [K02418]
- fliN (VC0395_A1708): flagellar motor switch protein FliN [K02417]
- fliM (VC0395_A1709): flagellar motor switch protein FliM [K02416]
- VC0395_A1710: putative flagellar protein FliL [K02415]
- VC0395_A1711: putative flagellar hook-length control protein FliK [K02414]
- VC0395_A1713: putative flagellar protein FliJ [K02413]
- fliI (VC0395_A1714): flagellum-specific ATP synthase FliI [K02412; EC 7.4.2.8]
- VC0395_A1715: putative flagellar assembly protein FliH [K02411]
- fliG (VC0395_A1716): flagellar motor switch protein FliG [K02410]
- fliF (VC0395_A1717): flagellar M-ring protein FliF [K02409]
- fliE (VC0395_A1718): flagellar hook-basal body complex protein FliE [K02408]
- flrC (VC0395_A1719): flagellar regulatory protein C [K10943]
- flrA (VC0395_A1721): flagellar regulatory protein A [K10941]
- fliS (VC0395_A1722): flagellar protein FliS [K02422]
- fliD (VC0395_A1724): flagellar hook-associated protein FliD [K02407]
- flaB (VC0395_A1726): flagellin FlaB [K02406]
- flaD (VC0395_A1727): flagellin FlaD [K02406]
- flaE (VC0395_A1728): flagellin FlaE [K02406]
- flaC (VC0395_A1779): flagellin FlaC [K02406]
- flaA (VC0395_A1780): flagellin core protein A [K02406]
- flgL (VC0395_A1782): flagellar hook-associated protein FlgL [K02397]
- flgK (VC0395_A1783): flagellar hook-associated protein FlgK [K02396]
- flgJ (VC0395_A1784): flagellar protein FlgJ [K02395]
- flgI (VC0395_A1785): flagellar P-ring protein FlgI [K02394]
- flgH (VC0395_A1786): flagellar L-ring protein FlgH [K02393]
- flgG (VC0395_A1787): flagellar basal-body rod protein FlgG [K02392]
- flgF (VC0395_A1788): flagellar basal-body rod protein FlgF [K02391]
- flgE (VC0395_A1789): flagellar hook protein FlgE [K02390]
- flgD (VC0395_A1790): basal-body rod modification protein FlgD [K02389]
- flgC (VC0395_A1791): flagellar basal-body rod protein FlgC [K02388]
- flgB (VC0395_A1792): flagellar basal-body rod protein FlgB [K02387]
- VC0395_A1795: putative flagellar protein [K02386]
- flgM (VC0395_A1796): negative regulator of flagellin synthesis FlgM [K02398]
- VC0395_A1797: hypothetical protein [K02399]
- VC0395_A1798: putative lipoprotein [K09860]
- VC0395_A1799: putative lipoprotein [K24344]
- VC0395_A1800: hypothetical protein [K24343]
- rpoN (VC0395_A2109): RNA polymerase sigma-54 factor [K03092]
- motX (VC0395_A2179): sodium-type flagellar protein MotX [K21217]
- VC0395_A2419: putative flagellar protein FliL [K02415]

[Related pathways]
- Bacterial chemotaxis; Bacterial secretion system
